Tetrahydrofolate biosynthesis in Spirosoma fluviale

Class: Cofactor biosynthesis. Proteins placed by automatic annotation (unreviewed entries).

Sub-pathway: 2-amino-4-hydroxy-6-hydroxymethyl-7,8-dihydropteridine diphosphate from 7,8-dihydroneopterin triphosphate
Step 3 of 4: dihydroneopterin aldolase (EC 4.1.2.25). Genes: SAMN06269250_5261 (A0A286GMX8)
  7,8-dihydroneopterin = 6-hydroxymethyl-7,8-dihydropterin + glycolaldehyde [RHEA:10540]

Sub-pathway: 5,6,7,8-tetrahydrofolate from 7,8-dihydrofolate
Step 1 of 1: dihydrofolate reductase (EC 1.5.1.3). Genes: SAMN06269250_5749 (A0A286GQM3)
  (6S)-5,6,7,8-tetrahydrofolate + NADP(+) = 7,8-dihydrofolate + NADPH + H(+) [RHEA:15009]

Not placed at a step:
Other members. Genes: SAMN06269250_3722 (A0A286G8T9)
